# RNA biosynthesis > RNA polymerase II-dependent transcription > upstream transcription pausing

Organism: Oryza sativa ssp. japonica
Source: MapMan bin assignment (PLAZA 5.0)

RNA biosynthesis > RNA polymerase II-dependent transcription > upstream transcription pausing > regulatory protein (BDR) (2):
LOC4328690, LOC4341430

Identifier: 15.3.7
Parent bin: RNA biosynthesis > RNA polymerase II-dependent transcription
Child terms with annotated genes: RNA biosynthesis > RNA polymerase II-dependent transcription > upstream transcription pausing > regulatory protein (BDR) (2)
